Organism: Porphyromonas macacae. Proteins placed by automatic annotation (unreviewed entries).

Other members. Genes: HQ47_09045 (A0A0A2E2F1)

Pathway: L-methionine biosynthesis via salvage pathway (amino-acid biosynthesis) in Porphyromonas macacae.
